# Xanthomonas oryzae pv. oryzae CFBP7321

Carbohydrate-active enzymes of this genome, by CAZy family (locus or protein name [GenBank protein]).
Taxonomy ID: 64187
Lineage: cellular organisms; Bacteria; Pseudomonadati; Pseudomonadota; Gammaproteobacteria; Lysobacterales; Lysobacteraceae; Xanthomonas; Xanthomonas oryzae
Glycoside Hydrolases (GH) in 74 proteins; GlycosylTransferases (GT) in 41 proteins; Polysaccharide Lyases (PL) in 1 proteins; Carbohydrate Esterases (CE) in 5 proteins; Carbohydrate-Binding Modules (CBM) in 14 proteins

GH2
  EBA06_03475 [QBN45557.1]
  EBA06_15770 [QBN48600.1]
GH3
  EBA06_19845 [QBN47987.1]
  EBA06_09595 [QBN46461.1]
  EBA06_15360 [QBN47321.1]
  EBA06_21590 [QBN48216.1]
  EBA06_15775 [QBN47384.1]
  EBA06_14695 [QBN48587.1]
GH5
  EBA06_00185 [QBN45101.1]
  EBA06_00170 [QBN45100.1]
  EBA06_09625 [QBN48516.1]
  EBA06_00195 [QBN45102.1]
GH5+CBM2
  EBA06_03085 [QBN45499.1]
GH5+CBM63
  EBA06_02955 [QBN45484.1]
GH6
  EBA06_02960 [QBN45485.1]
GH10
  EBA06_21655 [QBN48224.1]
GH12
  EBA06_18315 [QBN48635.1]
GH13
  EBA06_18230 [QBN47752.1]
  EBA06_01865 (TreY) [QBN45332.1]
  EBA06_00600 (TreS) [QBN45150.1]
GH15
  EBA06_16905 [QBN47555.1]
  EBA06_20940 [QBN48128.1]
GH18
  EBA06_15755 [QBN47383.1]
GH23
  EBA06_12840 [QBN46946.1]
  EBA06_18610 [QBN47805.1]
GH23+CBM50
  EBA06_05390 [QBN45839.1]
  EBA06_08020 [QBN46217.1]
GH28
  EBA06_03310 [QBN45534.1]
  EBA06_12495 [QBN46892.1]
GH29
  EBA06_15750 [QBN47382.1]
  EBA06_15505 [QBN47345.1]
GH30
  EBA06_04645 [QBN45730.1]
GH33
  EBA06_15915 [QBN47403.1]
GH35
  EBA06_13390 (fragment) [QBN47024.1]
  EBA06_13395 (fragment) [QBN47025.1]
  EBA06_13400 (fragment) [QBN47026.1]
  EBA06_15890 [QBN47399.1]
  EBA06_13405 (fragment) [QBN47027.1]
GH37
  EBA06_03025 (TreA) [QBN45492.1]
GH43
  EBA06_21685 [QBN48227.1]
  EBA06_13350 [QBN47016.1]
GH43+CBM91
  EBA06_21585 [QBN48697.1]
GH51
  EBA06_16605 [QBN48610.1]
GH67
  EBA06_21570 [QBN48213.1]
GH73
  EBA06_10630 (FlgJ) [QBN46623.1]
GH77
  EBA06_01860 (MalQ) [QBN48384.1]
GH84
  EBA06_20205 [QBN48032.1]
GH89
  EBA06_03480 [QBN45558.1]
GH92
  EBA06_15880 [QBN47398.1]
GH94
  EBA06_21380 [QBN48692.1]
GH98+CBM35
  EBA06_04145 [QBN45653.1]
GH103
  EBA06_21870 [QBN48253.1]
  EBA06_20855 [QBN48115.1]
  EBA06_03315 (MltB) [QBN45535.1]
GH104
  EBA06_09355 [QBN46425.1]
GH108
  EBA06_08590 [QBN46312.1]
GH113
  EBA06_18390 [QBN47770.1]
GH115
  EBA06_21375 [QBN48182.1]
GH121
  EBA06_13355 [QBN47017.1]
GH125
  EBA06_15875 [QBN47397.1]
GH144
  EBA06_12195 [QBN46846.1]
GH158
  EBA06_04000 [QBN45637.1]
GH186
  EBA06_21805 [QBN48700.1]
GHnc
  EBA06_01785 [QBN45320.1]
  EBA06_05625 (MltG) [QBN45875.1]
  EBA06_03320 [QBN45536.1]
GHnc+GH13
  EBA06_00605 [QBN45151.1]
GT2
  EBA06_20085 [QBN48017.1]
  EBA06_18405 [QBN47772.1]
  EBA06_02520 [QBN45433.1]
  EBA06_03525 (PgaC) [QBN45566.1]
  EBA06_18825 [QBN47838.1]
  EBA06_03115 (MdoH) [QBN45502.1]
  EBA06_09045 [QBN46380.1]
  EBA06_15620 [QBN47360.1]
  EBA06_18415 [QBN47774.1]
  EBA06_19430 [QBN47929.1]
  EBA06_20970 [QBN48133.1]
GT2+GT2
  EBA06_10525 [QBN46602.1]
GT2+GTnc
  EBA06_16025 [QBN47423.1]
GT4
  EBA06_09080 [QBN46385.1]
  EBA06_09075 [QBN46384.1]
  EBA06_18010 [QBN47719.1]
  EBA06_18835 (fragment) [QBN47840.1]
  EBA06_13605 [QBN47058.1]
  EBA06_05235 [QBN45821.1]
GT5
  EBA06_01845 (GlgA) [QBN45329.1]
GT9
  EBA06_05460 [QBN45848.1]
GT19
  EBA06_14920 [QBN47253.1]
GT20
  EBA06_16910 (OtsA) [QBN47556.1]
GT25
  EBA06_00650 [QBN45160.1]
GT26
  EBA06_13580 [QBN48570.1]
GT28
  EBA06_03925 (MurG) [QBN45623.1]
GT30
  EBA06_17995 [QBN47716.1]
GT32
  EBA06_13245 [QBN47003.1]
GT41
  EBA06_04695 [QBN45738.1]
GT51
  EBA06_17560 [QBN47651.1]
  EBA06_16020 (MrcB) [QBN47422.1]
  EBA06_15625 [QBN47361.1]
GT70
  EBA06_13590 [QBN47055.1]
GT94
  EBA06_13600 [QBN47057.1]
GT119
  EBA06_03920 (FtsW) [QBN45622.1]
  EBA06_03290 (RodA) [QBN45531.1]
GT121
  EBA06_02515 [QBN45432.1]
  EBA06_18005 [QBN47718.1]
GTnc
  EBA06_18455 [QBN47779.1]
  EBA06_03645 [QBN45580.1]
PL4
  EBA06_18305 [QBN47762.1]
CE4+GH153
  EBA06_03530 (PgaB) [QBN45567.1]
CE8
  EBA06_12485 [QBN46891.1]
CE9
  EBA06_03510 (NagA) [QBN45564.1]
CE11
  EBA06_03955 [QBN45629.1]
CE20
  EBA06_21575 [QBN48214.1]
CBM32
  EBA06_12175 [QBN46842.1]
CBM48+GH13
  EBA06_01875 (GlgX) [QBN45334.1]
  EBA06_01850 [QBN45330.1]
  EBA06_01855 (TreZ) [QBN45331.1]
  EBA06_00595 (GlgB) [QBN48363.1]
  EBA06_17055 (GlgX) [QBN47574.1]
CBM50
  EBA06_09250 [QBN46412.1]
  EBA06_02490 [QBN45428.1]